RNA polymerase - Algihabitans albus
KEGG pathway aalu03020
Organism: Algihabitans albus (Prokaryotes > Bacteria > Alphaproteobacteria > Algihabitans)
The steps and any description are KEGG's general ones. This genome's genes are matched to them by orthology.
Only part of this genome's gene assignments is listed here.
Class: Genetic Information Processing > Transcription

## Genes
* ABWI00_03790: DNA-directed RNA polymerase subunit alpha [K03040; EC 2.7.7.6]
* rpoB (ABWI00_03640): (GenBank) DNA-directed RNA polymerase subunit beta [K03043; EC 2.7.7.6]
* rpoZ (ABWI00_03285): (GenBank) DNA-directed RNA polymerase subunit omega [K03060; EC 2.7.7.6]
